# Lipid metabolism > glycerolipid biosynthesis > phosphatidate > diacylglycerol kinase

Organism: Utricularia gibba
Source: MapMan bin assignment (PLAZA 5.0)

Genes assigned to this bin (6):
- unitig_899.g15250
- unitig_52.g17561
- unitig_0.g2253
- unitig_748.g7805
- unitig_37.g12352
- unitig_62.g23495

Identifier: 5.2.1.4
Parent bin: Lipid metabolism > glycerolipid biosynthesis > phosphatidate
